Regulon: Prupe.5G023700 targets
Species: Prunus persica
Database: PlantRegMap
Method: promoter scan with the factor's binding motif, no further support

Genes with the motif in their promoter (253):
Prupe.5G245600, Prupe.8G167300, Prupe.2G175000, Prupe.1G381600, Prupe.7G045600, Prupe.2G022100, Prupe.1G393700, Prupe.6G128500, Prupe.3G188700, Prupe.7G186300, Prupe.1G225600, Prupe.1G574400, Prupe.6G046300, Prupe.1G150300, Prupe.8G155300, Prupe.1G346200, Prupe.4G184200, Prupe.6G108000, Prupe.2G311800, Prupe.3G065300, Prupe.8G090700, Prupe.7G199100, Prupe.6G193300, Prupe.1G150500, Prupe.1G072700,
Prupe.4G070300, Prupe.2G131000, Prupe.5G217200, Prupe.3G298700, Prupe.5G179600, Prupe.4G010800, Prupe.3G022000, Prupe.3G131700, Prupe.2G248000, Prupe.2G052200, Prupe.6G194100, Prupe.3G117500, Prupe.6G090100, Prupe.1G035900, Prupe.1G007200, Prupe.4G160500, Prupe.7G107800, Prupe.1G253000, Prupe.1G367900, Prupe.6G171800, Prupe.8G068600, Prupe.5G084500, Prupe.5G134800, Prupe.2G211300, Prupe.5G056400,
Prupe.5G005500, Prupe.7G176400, Prupe.5G056000, Prupe.1G433600, Prupe.7G113700, Prupe.2G311900, Prupe.2G080000, Prupe.7G128200, Prupe.1G052000, Prupe.1G099000, Prupe.6G309400, Prupe.1G168700, Prupe.5G164600, Prupe.1G542900, Prupe.3G186500, Prupe.3G164900, Prupe.2G105700, Prupe.2G149200, Prupe.1G517300, Prupe.8G112000, Prupe.6G202800, Prupe.8G242500, Prupe.3G052000, Prupe.5G012000, Prupe.6G325100,
Prupe.4G275600, Prupe.8G151200, Prupe.1G544700, Prupe.1G081400, Prupe.1G159800, Prupe.4G211200, Prupe.2G029900, Prupe.7G072500, Prupe.6G202900, Prupe.2G323700, Prupe.6G184200, Prupe.6G088900, Prupe.7G184600, Prupe.2G025000, Prupe.1G240800, Prupe.7G146100, Prupe.3G054500, Prupe.1G515100, Prupe.7G121400, Prupe.1G038700, Prupe.1G507100, Prupe.1G498300, Prupe.3G257200, Prupe.3G039700, Prupe.5G222400,
Prupe.8G111800, Prupe.6G237100, Prupe.3G311300, Prupe.1G489000, Prupe.6G063200, Prupe.5G042000, Prupe.6G310900, Prupe.2G003600, Prupe.4G260200, Prupe.7G099500, Prupe.1G211700, Prupe.6G325000, Prupe.5G054400, Prupe.2G167600, Prupe.1G286500, Prupe.8G263300, Prupe.1G077400, Prupe.3G025200, Prupe.1G038800, Prupe.2G201200, Prupe.8G193500, Prupe.8G150300, Prupe.1G174900, Prupe.1G573300, Prupe.2G241500,
Prupe.2G223900, Prupe.8G099800, Prupe.7G191300, Prupe.1G162500, Prupe.1G152200, Prupe.7G249100, Prupe.7G129800, Prupe.7G024700, Prupe.3G107900, Prupe.4G046400, Prupe.1G455100, Prupe.8G091900, Prupe.1G106800, Prupe.2G179200, Prupe.4G034400, Prupe.7G008400, Prupe.4G197300, Prupe.1G320700, Prupe.4G004700, Prupe.6G205700, Prupe.1G584900, Prupe.6G122100, Prupe.2G238300, Prupe.6G314000, Prupe.6G332600,
Prupe.4G201100, Prupe.8G203500, Prupe.6G017200, Prupe.3G073800, Prupe.1G451800, Prupe.1G156800, Prupe.6G019700, Prupe.8G269400, Prupe.1G506700, Prupe.7G196600, Prupe.2G226100, Prupe.8G059000, Prupe.7G252800, Prupe.7G201600, Prupe.2G099400, Prupe.5G081600, Prupe.7G176000, Prupe.2G081300, Prupe.8G199200, Prupe.1G092000, Prupe.1G457800, Prupe.1G212100, Prupe.6G243600, Prupe.5G066600, Prupe.8G110900,
Prupe.7G050500, Prupe.4G256900, Prupe.6G114100, Prupe.1G481800, Prupe.2G019600, Prupe.7G076100, Prupe.2G326600, Prupe.6G115800, Prupe.2G148300, Prupe.2G135600, Prupe.1G130200, Prupe.6G183700, Prupe.6G143400, Prupe.8G089100, Prupe.3G147100, Prupe.5G195400, Prupe.2G121800, Prupe.1G130500, Prupe.1G578700, Prupe.2G149300, Prupe.1G477800, Prupe.6G287600, Prupe.4G269600, Prupe.1G480200, Prupe.6G163600,
Prupe.3G188600, Prupe.1G076700, Prupe.6G157700, Prupe.6G104300, Prupe.1G381700, Prupe.1G446600, Prupe.6G326500, Prupe.3G185600, Prupe.6G081100, Prupe.8G259400, Prupe.2G198900, Prupe.5G163800, Prupe.1G459300, Prupe.1G366700, Prupe.4G116300, Prupe.7G196500, Prupe.6G072500, Prupe.6G238500, Prupe.8G252100, Prupe.4G275700, Prupe.6G292000, Prupe.2G154500, Prupe.8G057700, Prupe.1G430400, Prupe.1G349400,
Prupe.1G072800, Prupe.6G180500, Prupe.4G146200, Prupe.7G197400, Prupe.4G239200, Prupe.6G196900, Prupe.2G321600, Prupe.8G233000, Prupe.3G111000, Prupe.3G295900, Prupe.6G266700, Prupe.3G296400, Prupe.8G214900, Prupe.1G498700, Prupe.8G059900, Prupe.1G152600, Prupe.8G112200, Prupe.3G210100, Prupe.8G192000, Prupe.2G323400, Prupe.1G151000, Prupe.6G321900, Prupe.8G221100, Prupe.3G056100, Prupe.8G205400,
Prupe.2G054300, Prupe.5G213600, Prupe.6G177000
